Transport reactions in Haemonchus contortus (part 16 of 16)
Subsystem of Haecon_GEMv09 (haecon-GEM), a genome-scale metabolic model of Haemonchus contortus. It holds 3898 reactions and 266 genes.

3763. Transport of Taurine by Pat1 (MAR07589)
   H+ [extracellular] + taurine [extracellular] -> H+ [cytosol] + taurine [cytosol]
   Genes: V3C99_000117

3764. Secretion of Taurine (MAR08995)
   taurine [cytosol] -> taurine [extracellular]

3765. Tanslocation of 1-Alpha, 25-Dihydroxyvitamin D3 to Nucleus (MAR07750)
   calcitriol [cytosol] -> calcitriol [nucleus]

3766. Vitamin Transport by ABCa4 (MAR09903)
   ATP [cytosol] + H2O [cytosol] + retinal [extracellular] -> ADP [cytosol] + H+ [cytosol] + Pi [cytosol] + retinal [cytosol]
   Genes: V3C99_003397

3767. Transport of Retinal (MAR10483)
   retinal [cytosol] <-> retinal [extracellular]

3768. Transport of 6Z,9Z-Octadecadienoylcarnitine (MAR09914)
   (6Z,9Z)-octadecadienoylcarnitine [cytosol] + Na+ [cytosol] -> Na+ [extracellular] + (6Z,9Z)-octadecadienoylcarnitine [extracellular]
   Genes: V3C99_005356

3769. Transport of 6Z,9Z-Octadecadienoylcarnitine (MAR11272)
   (6Z,9Z)-octadecadienoylcarnitine [extracellular] <-> (6Z,9Z)-octadecadienoylcarnitine [cytosol]

3770. Transport of L-Oleoylcarnitine (MAR09915)
   Na+ [cytosol] + octadecenoylcarnitine(5) [cytosol] -> Na+ [extracellular] + octadecenoylcarnitine(5) [extracellular]
   Genes: V3C99_005356

3771. Transport of L-Oleoylcarnitine (MAR11274)
   octadecenoylcarnitine(5) [extracellular] <-> octadecenoylcarnitine(5) [cytosol]

3772. Transport of O-Octadecanoyl-R-Carnitine (MAR09916)
   Na+ [cytosol] + stearoylcarnitine [cytosol] -> Na+ [extracellular] + stearoylcarnitine [extracellular]
   Genes: V3C99_005356

3773. Transport of O-Octadecanoyl-R-Carnitine (MAR11277)
   stearoylcarnitine [extracellular] <-> stearoylcarnitine [cytosol]

3774. Transport of Palmitoleoyl-Carnitine (MAR09918)
   Na+ [cytosol] + palmitoleoyl-carnitine [cytosol] -> Na+ [extracellular] + palmitoleoyl-carnitine [extracellular]
   Genes: V3C99_005356

3775. Transport of Palmitoleoyl-Carnitine (MAR11270)
   palmitoleoyl-carnitine [extracellular] <-> palmitoleoyl-carnitine [cytosol]

3776. Transport of Tetradecanoyl Carnitine, Sodium Symport (MAR09961), EC 3.1.1.4
   Na+ [cytosol] + tetradecenoylcarnitine(5) [cytosol] <-> Na+ [extracellular] + tetradecenoylcarnitine(5) [extracellular]

3777. Transport of Tetradecanoyl Carnitine (MAR11280)
   tetradecenoylcarnitine(5) [extracellular] <-> tetradecenoylcarnitine(5) [cytosol]

3778. Transport of 12-Hydroperoxyeicosa-5, 8, 10, 14-Tetraenoate, by FATP (MAR09962), EC 3.1.1.4
   12(S)-HPETE [cytosol] + ATP [cytosol] + H2O [cytosol] -> 12(S)-HPETE [extracellular] + ADP [cytosol] + H+ [cytosol] + Pi [cytosol]

3779. Transport of 12-Hydroperoxyeicosa-5, 8, 10, 14-Tetraenoate, by Diffusion (MAR11569)
   12(S)-HPETE [extracellular] -> 12(S)-HPETE [cytosol]

3780. Transport of 15(S)-HPETE, Active Transport (MAR09963), EC 3.1.1.4
   15(S)-HPETE [cytosol] + ATP [cytosol] + H2O [cytosol] -> ADP [cytosol] + H+ [cytosol] + Pi [cytosol] + 15(S)-HPETE [extracellular]

3781. Transport of 15(S)-HPETE, Diffusion (MAR11570)
   15(S)-HPETE [extracellular] -> 15(S)-HPETE [cytosol]

3782. Transport of 11, 12-EET, FATP (MAR10146)
   11,12-EET [cytosol] + ATP [cytosol] + H2O [cytosol] -> ADP [cytosol] + H+ [cytosol] + Pi [cytosol] + 11,12-EET [extracellular]

3783. Transport of 11, 12-EET, Diffusion (MAR11574)
   11,12-EET [extracellular] -> 11,12-EET [cytosol]

3784. Transport of 14, 15-EET, Active Transport (MAR10147)
   14,15-EET [cytosol] + ATP [cytosol] + H2O [cytosol] -> ADP [cytosol] + H+ [cytosol] + Pi [cytosol] + 14,15-EET [extracellular]

3785. Transport of 14, 15-EET, Diffusion (MAR11575)
   14,15-EET [extracellular] -> 14,15-EET [cytosol]

3786. Transport of 12S-HHT, FATP (MAR10154)
   12(S)-HHT [cytosol] + ATP [cytosol] + H2O [cytosol] -> ADP [cytosol] + H+ [cytosol] + Pi [cytosol] + 12(S)-HHT [extracellular]

3787. Transport of 12S-HHT by Diffusion (MAR11576)
   12(S)-HHT [extracellular] -> 12(S)-HHT [cytosol]

3788. Transport of 15-Hydroxy- (8Z, 11Z, 13E)-Eicosatrienoate, Active Transport (MAR10165)
   15(S)-HETrE [cytosol] + ATP [cytosol] + H2O [cytosol] -> ADP [cytosol] + H+ [cytosol] + Pi [cytosol] + 15(S)-HETrE [extracellular]

3789. Transport of 15-Hydroxy- (8Z, 11Z, 13E)-Eicosatrienoate, Active (MAR11578)
   ATP [cytosol] + H2O [cytosol] + 15(S)-HETrE [extracellular] -> 15(S)-HETrE [cytosol] + ADP [cytosol] + H+ [cytosol] + Pi [cytosol]
   Genes: V3C99_008969 or V3C99_009717

3790. Transport of 15(S)-HEPE, Active Transport (MAR10171)
   15(S)-HEPE [cytosol] + ATP [cytosol] + H2O [cytosol] -> ADP [cytosol] + H+ [cytosol] + Pi [cytosol] + 15(S)-HEPE [extracellular]

3791. Transport of 15(S)-HEPE, Diffusion (MAR11579)
   15(S)-HEPE [extracellular] -> 15(S)-HEPE [cytosol]

3792. Transport of 14, 15-DIHETE, Active Transport (MAR10173)
   14,15-DiHETE [cytosol] + ATP [cytosol] + H2O [cytosol] -> ADP [cytosol] + H+ [cytosol] + Pi [cytosol] + 14,15-DiHETE [extracellular]

3793. Transport of 14, 15-DIHETE, Diffusion (MAR11580)
   14,15-DiHETE [extracellular] -> 14,15-DiHETE [cytosol]

3794. Transport of L-Normetanephrine (MAR10479)
   normetanephrine [extracellular] <-> normetanephrine [cytosol]

3795. L-Normetanephrine Seceretion via Secretory Vesicle (ATP Driven) (MAR11314)
   2 ATP [cytosol] + 2 H2O [cytosol] + 3 normetanephrine [cytosol] -> 2 ADP [cytosol] + 2 H+ [cytosol] + 2 Pi [cytosol] + 3 normetanephrine [extracellular]

3796. Transport of Leucylleucine, Reversible (MAR10485)
   Leucylleucine [cytosol] <-> Leucylleucine [extracellular]

3797. Transport of Leucylleucine by the Apical Pept1 Amino Acid Transporters (MAR07150)
   H+ [extracellular] + Leucylleucine [extracellular] -> H+ [cytosol] + Leucylleucine [cytosol]
   Genes: V3C99_005060

3798. Transport of Glycylproline (MAR10486)
   Glycylproline [cytosol] <-> Glycylproline [extracellular]

3799. Transport of Glycylproline by the Apical Pept1 Amino Acid Transporters (MAR06913)
   H+ [extracellular] + Glycylproline [extracellular] -> H+ [cytosol] + Glycylproline [cytosol]
   Genes: V3C99_005060

3800. Transport of Prolylglycine (MAR10487)
   L-Prolinylglycine [cytosol] <-> L-Prolinylglycine [extracellular]

3801. Transport of Prolylglycine by the Apical Pept1 Amino Acid Transporters (MAR07192)
   H+ [extracellular] + L-Prolinylglycine [extracellular] -> H+ [cytosol] + L-Prolinylglycine [cytosol]
   Genes: V3C99_005060

3802. 5-Aminolevulinate Transport in via Proton Symport (MAR11307)
   H+ [extracellular] + 5-aminolevulinate [extracellular] -> 5-aminolevulinate [cytosol] + H+ [cytosol]
   Genes: V3C99_000117

3803. Transport of 5-Amino-4-Oxopentanoate, Proton Symport (MAR09985), EC 3.1.1.4
   5-aminolevulinate [cytosol] + 2 H+ [cytosol] <-> 2 H+ [extracellular] + 5-aminolevulinate [extracellular]
   Genes: V3C99_005060

3804. N-Acetylneuraminate Proton Symport (MAR11308), EC 3.1.4.12
   H+ [extracellular] + N-acetylneuraminate [extracellular] -> H+ [cytosol] + N-acetylneuraminate [cytosol]

3805. N-Acetylneuraminate Export (MAR11323)
   N-acetylneuraminate [cytosol] -> N-acetylneuraminate [extracellular]

3806. Transport of 1-Docosahexenoylglycerophosphocholine (Delta 4, 7, 10, 13, 16, 19), Sn1-Lpc (22:6) (MAR11587), EC 3.6.3.44, 3.6.3.1
   ATP [cytosol] + H2O [cytosol] + 1-Docosahexenoylglycerophosphocholine (Delta 4, 7, 10, 13, 16, 19), Sn1-Lpc (22:6) [cytosol] -> ADP [cytosol] + H+ [cytosol] + Pi [cytosol] + 1-Docosahexenoylglycerophosphocholine (Delta 4, 7, 10, 13, 16, 19), Sn1-Lpc (22:6) [extracellular]
   Genes: V3C99_001060 or V3C99_003397 or V3C99_006669 or V3C99_008684 or V3C99_010198

3807. Transport of 1-Docosahexenoylglycerophosphocholine (Delta 4, 7, 10, 13, 16, 19), Sn1-Lpc (22:6), Vescicular (MAR11674), EC 3.6.3.44, 3.6.3.1
   1-Docosahexenoylglycerophosphocholine (Delta 4, 7, 10, 13, 16, 19), Sn1-Lpc (22:6) [extracellular] -> 1-Docosahexenoylglycerophosphocholine (Delta 4, 7, 10, 13, 16, 19), Sn1-Lpc (22:6) [cytosol]

3808. Transport of 2-Linoleoylglycerophosphocholine (MAR11588), EC 3.6.3.44, 3.6.3.1
   ATP [cytosol] + H2O [cytosol] + 2-Linoleoylglycerophosphocholine [cytosol] -> ADP [cytosol] + H+ [cytosol] + Pi [cytosol] + 2-Linoleoylglycerophosphocholine [extracellular]
   Genes: V3C99_001060 or V3C99_003397 or V3C99_006669 or V3C99_008684 or V3C99_010198

3809. Transport of 2-Linoleoylglycerophosphocholine, Vescicular (MAR11653)
   2-Linoleoylglycerophosphocholine [extracellular] -> 2-Linoleoylglycerophosphocholine [cytosol]

3810. Transport of 2-Oleoylglycerophosphocholine (MAR11589), EC 3.6.3.44, 3.6.3.1
   ATP [cytosol] + H2O [cytosol] + 2-Oleoylglycerophosphocholine [cytosol] -> ADP [cytosol] + H+ [cytosol] + Pi [cytosol] + 2-Oleoylglycerophosphocholine [extracellular]
   Genes: V3C99_001060 or V3C99_003397 or V3C99_006669 or V3C99_008684 or V3C99_010198

3811. Transport of 2-Oleoylglycerophosphocholine, Vescicular (MAR11654)
   2-Oleoylglycerophosphocholine [extracellular] -> 2-Oleoylglycerophosphocholine [cytosol]

3812. Transport of 2-Stearoylglycerophosphocholine (MAR11590), EC 3.6.3.44, 3.6.3.1
   ATP [cytosol] + H2O [cytosol] + 2-Stearoylglycerophosphocholine [cytosol] -> ADP [cytosol] + H+ [cytosol] + Pi [cytosol] + 2-Stearoylglycerophosphocholine [extracellular]
   Genes: V3C99_001060 or V3C99_003397 or V3C99_006669 or V3C99_008684 or V3C99_010198

3813. Transport of 2-Stearoylglycerophosphocholine, Vescicular (MAR11655)
   2-Stearoylglycerophosphocholine [extracellular] -> 2-Stearoylglycerophosphocholine [cytosol]

3814. Transport of 1-Arachidonoyl-Glycero-3-Phosphocholine (MAR11591), EC 3.6.3.44, 3.6.3.1
   ATP [cytosol] + H2O [cytosol] + 1-Arachidonoyl-Glycero-3-Phosphocholine [cytosol] -> ADP [cytosol] + H+ [cytosol] + Pi [cytosol] + 1-Arachidonoyl-Glycero-3-Phosphocholine [extracellular]
   Genes: V3C99_001060 or V3C99_003397 or V3C99_006669 or V3C99_008684 or V3C99_010198

3815. Transport of 1-Arachidonoyl-Glycero-3-Phosphocholine, Vescicular (MAR11656)
   1-Arachidonoyl-Glycero-3-Phosphocholine [extracellular] -> 1-Arachidonoyl-Glycero-3-Phosphocholine [cytosol]

3816. Transport of 1-Docosahexaenoylglycerophosphocholine (MAR11592), EC 3.6.3.44, 3.6.3.1
   ATP [cytosol] + H2O [cytosol] + 1-Docosahexaenoylglycerophosphocholine [cytosol] -> ADP [cytosol] + H+ [cytosol] + Pi [cytosol] + 1-Docosahexaenoylglycerophosphocholine [extracellular]
   Genes: V3C99_001060 or V3C99_003397 or V3C99_006669 or V3C99_008684 or V3C99_010198

3817. Transport of 1-Docosahexaenoylglycerophosphocholine, Vescicular (MAR11657)
   1-Docosahexaenoylglycerophosphocholine [extracellular] -> 1-Docosahexaenoylglycerophosphocholine [cytosol]

3818. Transport of 1-Eicosadienoylglycerophosphocholine (Delta 11, 14) (MAR11593), EC 3.6.3.44, 3.6.3.1
   ATP [cytosol] + H2O [cytosol] + 1-Eicosadienoylglycerophosphocholine (Delta 11,14) [cytosol] -> ADP [cytosol] + H+ [cytosol] + Pi [cytosol] + 1-Eicosadienoylglycerophosphocholine (Delta 11,14) [extracellular]
   Genes: V3C99_001060 or V3C99_003397 or V3C99_006669 or V3C99_008684 or V3C99_010198

3819. Transport of 1-Eicosadienoylglycerophosphocholine (Delta 11, 14), Vescicular (MAR11658)
   1-Eicosadienoylglycerophosphocholine (Delta 11,14) [extracellular] -> 1-Eicosadienoylglycerophosphocholine (Delta 11,14) [cytosol]

3820. Transport of 1-Eicosatrienoylglycerophosphocholine (Delta 11, 14, 17) (MAR11594), EC 3.6.3.44, 3.6.3.1
   ATP [cytosol] + H2O [cytosol] + 1-Eicosatrienoylglycerophosphocholine (Delta 11, 14, 17) [cytosol] -> ADP [cytosol] + H+ [cytosol] + Pi [cytosol] + 1-Eicosatrienoylglycerophosphocholine (Delta 11, 14, 17) [extracellular]
   Genes: V3C99_001060 or V3C99_003397 or V3C99_006669 or V3C99_008684 or V3C99_010198

3821. Transport of 1-Eicosatrienoylglycerophosphocholine (Delta 11, 14, 17), Vescicular (MAR11659)
   1-Eicosatrienoylglycerophosphocholine (Delta 11, 14, 17) [extracellular] -> 1-Eicosatrienoylglycerophosphocholine (Delta 11, 14, 17) [cytosol]

3822. Transport of 1-Heptadecanoylglycerophosphocholine (MAR11595), EC 3.6.3.44, 3.6.3.1
   ATP [cytosol] + H2O [cytosol] + 1-Heptadecanoylglycerophosphocholine [cytosol] -> ADP [cytosol] + H+ [cytosol] + Pi [cytosol] + 1-Heptadecanoylglycerophosphocholine [extracellular]
   Genes: V3C99_001060 or V3C99_003397 or V3C99_006669 or V3C99_008684 or V3C99_010198

3823. Transport of 1-Heptadecanoylglycerophosphocholine, Vescicular (MAR11660)
   1-Heptadecanoylglycerophosphocholine [extracellular] -> 1-Heptadecanoylglycerophosphocholine [cytosol]

3824. Transport of 1-Linoleoylglycerophosphocholine (Delta 9, 12) (MAR11596), EC 3.6.3.44, 3.6.3.1
   ATP [cytosol] + H2O [cytosol] + 1-Linoleoylglycerophosphocholine (Delta 9,12) [cytosol] -> ADP [cytosol] + H+ [cytosol] + Pi [cytosol] + 1-Linoleoylglycerophosphocholine (Delta 9,12) [extracellular]
   Genes: V3C99_001060 or V3C99_003397 or V3C99_006669 or V3C99_008684 or V3C99_010198

3825. Transport of 1-Linoleoylglycerophosphocholine (Delta 9, 12), Vescicular (MAR11661), EC 3.6.3.44, 3.6.3.1
   1-Linoleoylglycerophosphocholine (Delta 9,12) [extracellular] -> 1-Linoleoylglycerophosphocholine (Delta 9,12) [cytosol]

3826. Transport of 1-Myristoylglycerophosphocholine (MAR11597), EC 3.6.3.44, 3.6.3.1
   ATP [cytosol] + H2O [cytosol] + 1-Myristoylglycerophosphocholine [cytosol] -> ADP [cytosol] + H+ [cytosol] + Pi [cytosol] + 1-Myristoylglycerophosphocholine [extracellular]
   Genes: V3C99_001060 or V3C99_003397 or V3C99_006669 or V3C99_008684 or V3C99_010198

3827. Transport of 1-Myristoylglycerophosphocholine, Vescicular (MAR11662)
   1-Myristoylglycerophosphocholine [extracellular] -> 1-Myristoylglycerophosphocholine [cytosol]

3828. Transport of 1-Pentadecanoylglycerophosphocholine, Sn1-Lpc (15:0) (MAR11598), EC 3.6.3.44, 3.6.3.1
   ATP [cytosol] + H2O [cytosol] + 1-Pentadecanoylglycerophosphocholine, Sn1-Lpc (15:0) [cytosol] -> ADP [cytosol] + H+ [cytosol] + Pi [cytosol] + 1-Pentadecanoylglycerophosphocholine, Sn1-Lpc (15:0) [extracellular]
   Genes: V3C99_001060 or V3C99_003397 or V3C99_006669 or V3C99_008684 or V3C99_010198

3829. Transport of 1-Pentadecanoylglycerophosphocholine, Sn1-Lpc (15:0), Vescicular (MAR11663)
   1-Pentadecanoylglycerophosphocholine, Sn1-Lpc (15:0) [extracellular] -> 1-Pentadecanoylglycerophosphocholine, Sn1-Lpc (15:0) [cytosol]

3830. Transport of 1-Octadeca-Trienoylglycerophosphocholine, Sn1-Lpc (18:3, Delta 9, 12, 15) (MAR11599), EC 3.6.3.44, 3.6.3.1
   ATP [cytosol] + H2O [cytosol] + 1-Octadeca-Trienoylglycerophosphocholine, Sn1-Lpc (18:3, Delta 9, 12, 15) [cytosol] -> ADP [cytosol] + H+ [cytosol] + Pi [cytosol] + 1-Octadeca-Trienoylglycerophosphocholine, Sn1-Lpc (18:3, Delta 9, 12, 15) [extracellular]
   Genes: V3C99_001060 or V3C99_003397 or V3C99_006669 or V3C99_008684 or V3C99_010198

3831. Transport of 1-Octadeca-Trienoylglycerophosphocholine, Sn1-Lpc (18:3, Delta 9, 12, 15), Vescicular (MAR11664)
   1-Octadeca-Trienoylglycerophosphocholine, Sn1-Lpc (18:3, Delta 9, 12, 15) [extracellular] -> 1-Octadeca-Trienoylglycerophosphocholine, Sn1-Lpc (18:3, Delta 9, 12, 15) [cytosol]

3832. Transport of 1-Octadeca-Trienoylglycerophosphocholine, Sn1-Lpc (18:3, Delta 6, 9, 12) (MAR11600), EC 3.6.3.44, 3.6.3.1
   ATP [cytosol] + H2O [cytosol] + 1-Octadeca-Trienoylglycerophosphocholine, Sn1-Lpc (18:3, Delta 6, 9, 12) [cytosol] -> ADP [cytosol] + H+ [cytosol] + Pi [cytosol] + 1-Octadeca-Trienoylglycerophosphocholine, Sn1-Lpc (18:3, Delta 6, 9, 12) [extracellular]
   Genes: V3C99_001060 or V3C99_003397 or V3C99_006669 or V3C99_008684 or V3C99_010198

3833. Transport of 1-Octadeca-Trienoylglycerophosphocholine, Sn1-Lpc (18:3, Delta 6, 9, 12), Vescicular (MAR11665)
   1-Octadeca-Trienoylglycerophosphocholine, Sn1-Lpc (18:3, Delta 6, 9, 12) [extracellular] -> 1-Octadeca-Trienoylglycerophosphocholine, Sn1-Lpc (18:3, Delta 6, 9, 12) [cytosol]

3834. Transport of 1-NoNADecanoylglycerophosphocholine, Sn1-Lpc (19:0) (MAR11601), EC 3.6.3.44, 3.6.3.1
   ATP [cytosol] + H2O [cytosol] + 1-Nonadecanoylglycerophosphocholine, Sn1-Lpc (19:0) [cytosol] -> ADP [cytosol] + H+ [cytosol] + Pi [cytosol] + 1-Nonadecanoylglycerophosphocholine, Sn1-Lpc (19:0) [extracellular]
   Genes: V3C99_001060 or V3C99_003397 or V3C99_006669 or V3C99_008684 or V3C99_010198

3835. Transport of 1-NoNADecanoylglycerophosphocholine, Sn1-Lpc (19:0), Vescicular (MAR11666), EC 3.6.3.44, 3.6.3.1
   1-Nonadecanoylglycerophosphocholine, Sn1-Lpc (19:0) [extracellular] -> 1-Nonadecanoylglycerophosphocholine, Sn1-Lpc (19:0) [cytosol]

3836. Transport of 1-Eicosenoylglycerophosphocholine (Delta 11) , Sn1-Lpc (20:1) (MAR11602), EC 3.6.3.44, 3.6.3.1
   ATP [cytosol] + H2O [cytosol] + 1-Eicosenoylglycerophosphocholine (Delta 11) ,Sn1-Lpc (20:1) [cytosol] -> ADP [cytosol] + H+ [cytosol] + Pi [cytosol] + 1-Eicosenoylglycerophosphocholine (Delta 11) ,Sn1-Lpc (20:1) [extracellular]
   Genes: V3C99_001060 or V3C99_003397 or V3C99_006669 or V3C99_008684 or V3C99_010198

3837. Transport of 1-Eicosenoylglycerophosphocholine (Delta 11) , Sn1-Lpc (20:1), Vescicular (MAR11667), EC 3.6.3.44, 3.6.3.1
   1-Eicosenoylglycerophosphocholine (Delta 11) ,Sn1-Lpc (20:1) [extracellular] -> 1-Eicosenoylglycerophosphocholine (Delta 11) ,Sn1-Lpc (20:1) [cytosol]

3838. Transport of 1-Dihomo-Linolenoylglycerophosphocholine (20:3, Delta 8, 11, 14), Lysopc A C20:3 (MAR11603), EC 3.6.3.44, 3.6.3.1
   ATP [cytosol] + H2O [cytosol] + 1-Dihomo-Linolenoylglycerophosphocholine (20:3, Delta 8, 11, 14), Lysopc A C20:3 [cytosol] -> ADP [cytosol] + H+ [cytosol] + Pi [cytosol] + 1-Dihomo-Linolenoylglycerophosphocholine (20:3, Delta 8, 11, 14), Lysopc A C20:3 [extracellular]
   Genes: V3C99_001060 or V3C99_003397 or V3C99_006669 or V3C99_008684 or V3C99_010198

3839. Transport of 1-Dihomo-Linolenoylglycerophosphocholine (20:3, Delta 8, 11, 14), Lysopc A C20:3, Vescicular (MAR11668), EC 3.6.3.44, 3.6.3.1
   1-Dihomo-Linolenoylglycerophosphocholine (20:3, Delta 8, 11, 14), Lysopc A C20:3 [extracellular] -> 1-Dihomo-Linolenoylglycerophosphocholine (20:3, Delta 8, 11, 14), Lysopc A C20:3 [cytosol]

3840. Transport of 1-Eicosatetraenoylglycerophosphocholine (Delta 8, 11, 14, 17), Sn1-Lpc (20:4) (MAR11604), EC 3.6.3.44, 3.6.3.1
   ATP [cytosol] + H2O [cytosol] + 1-Eicosatetraenoylglycerophosphocholine (Delta 8, 11, 14, 17), Sn1-Lpc (20:4) [cytosol] -> ADP [cytosol] + H+ [cytosol] + Pi [cytosol] + 1-Eicosatetraenoylglycerophosphocholine (Delta 8, 11, 14, 17), Sn1-Lpc (20:4) [extracellular]
   Genes: V3C99_001060 or V3C99_003397 or V3C99_006669 or V3C99_008684 or V3C99_010198

3841. Transport of 1-Eicosatetraenoylglycerophosphocholine (Delta 8, 11, 14, 17), Sn1-Lpc (20:4), Vescicular (MAR11669), EC 3.6.3.44, 3.6.3.1
   1-Eicosatetraenoylglycerophosphocholine (Delta 8, 11, 14, 17), Sn1-Lpc (20:4) [extracellular] -> 1-Eicosatetraenoylglycerophosphocholine (Delta 8, 11, 14, 17), Sn1-Lpc (20:4) [cytosol]

3842. Transport of 1-Eicosapentenoylglycerophosphocholine (Delta 5, 8, 11, 14, 17), Sn1-Lpc (20:5) (MAR11605), EC 3.6.3.44, 3.6.3.1
   ATP [cytosol] + H2O [cytosol] + 1-Eicosapentenoylglycerophosphocholine (Delta 5, 8, 11, 14, 17), Sn1-Lpc (20:5) [cytosol] -> ADP [cytosol] + H+ [cytosol] + Pi [cytosol] + 1-Eicosapentenoylglycerophosphocholine (Delta 5, 8, 11, 14, 17), Sn1-Lpc (20:5) [extracellular]
   Genes: V3C99_001060 or V3C99_003397 or V3C99_006669 or V3C99_008684 or V3C99_010198

3843. Transport of 1-Eicosapentenoylglycerophosphocholine (Delta 5, 8, 11, 14, 17), Sn1-Lpc (20:5), Vescicular (MAR11670), EC 3.6.3.44, 3.6.3.1
   1-Eicosapentenoylglycerophosphocholine (Delta 5, 8, 11, 14, 17), Sn1-Lpc (20:5) [extracellular] -> 1-Eicosapentenoylglycerophosphocholine (Delta 5, 8, 11, 14, 17), Sn1-Lpc (20:5) [cytosol]

3844. Transport of 1-Docosatetraenoylglycerophosphocholine (Delta 7, 10, 13, 16), Sn1-Lpc (22:4) (MAR11606), EC 3.6.3.44, 3.6.3.1
   ATP [cytosol] + H2O [cytosol] + 1-Docosatetraenoylglycerophosphocholine (Delta 7, 10, 13, 16), Sn1-Lpc (22:4) [cytosol] -> ADP [cytosol] + H+ [cytosol] + Pi [cytosol] + 1-Docosatetraenoylglycerophosphocholine (Delta 7, 10, 13, 16), Sn1-Lpc (22:4) [extracellular]
   Genes: V3C99_001060 or V3C99_003397 or V3C99_006669 or V3C99_008684 or V3C99_010198

3845. Transport of 1-Docosatetraenoylglycerophosphocholine (Delta 7, 10, 13, 16), Sn1-Lpc (22:4), Vescicular (MAR11671), EC 3.6.3.44, 3.6.3.1
   1-Docosatetraenoylglycerophosphocholine (Delta 7, 10, 13, 16), Sn1-Lpc (22:4) [extracellular] -> 1-Docosatetraenoylglycerophosphocholine (Delta 7, 10, 13, 16), Sn1-Lpc (22:4) [cytosol]

3846. Transport of 1-Docosapentenoylglycerophosphocholine (Delta 7, 10, 13, 16, 19), Sn1-Lpc (22:5)-W3 (MAR11607), EC 3.6.3.44, 3.6.3.1
   ATP [cytosol] + H2O [cytosol] + 1-Docosapentenoylglycerophosphocholine (Delta 7, 10, 13, 16, 19), Sn1-Lpc (22:5)-W3 [cytosol] -> ADP [cytosol] + H+ [cytosol] + Pi [cytosol] + 1-Docosapentenoylglycerophosphocholine (Delta 7, 10, 13, 16, 19), Sn1-Lpc (22:5)-W3 [extracellular]
   Genes: V3C99_001060 or V3C99_003397 or V3C99_006669 or V3C99_008684 or V3C99_010198

3847. Transport of 1-Docosapentenoylglycerophosphocholine (Delta 7, 10, 13, 16, 19), Sn1-Lpc (22:5)-W3, Vescicular (MAR11672), EC 3.6.3.44, 3.6.3.1
   1-Docosapentenoylglycerophosphocholine (Delta 7, 10, 13, 16, 19), Sn1-Lpc (22:5)-W3 [extracellular] -> 1-Docosapentenoylglycerophosphocholine (Delta 7, 10, 13, 16, 19), Sn1-Lpc (22:5)-W3 [cytosol]

3848. Transport of 1-Docosapentenoylglycerophosphocholine (Delta 4, 7, 10, 13, 16), Sn1-Lpc (22:5)-W6 (MAR11608), EC 3.6.3.44, 3.6.3.1
   ATP [cytosol] + H2O [cytosol] + 1-Docosapentenoylglycerophosphocholine (Delta 4, 7, 10, 13, 16), Sn1-Lpc (22:5)-W6 [cytosol] -> ADP [cytosol] + H+ [cytosol] + Pi [cytosol] + 1-Docosapentenoylglycerophosphocholine (Delta 4, 7, 10, 13, 16), Sn1-Lpc (22:5)-W6 [extracellular]
   Genes: V3C99_001060 or V3C99_003397 or V3C99_006669 or V3C99_008684 or V3C99_010198

3849. Transport of 1-Docosapentenoylglycerophosphocholine (Delta 4, 7, 10, 13, 16), Sn1-Lpc (22:5)-W6, Vescicular (MAR11673), EC 3.6.3.44, 3.6.3.1
   1-Docosapentenoylglycerophosphocholine (Delta 4, 7, 10, 13, 16), Sn1-Lpc (22:5)-W6 [extracellular] -> 1-Docosapentenoylglycerophosphocholine (Delta 4, 7, 10, 13, 16), Sn1-Lpc (22:5)-W6 [cytosol]

3850. Transport of 1-Lignocericylglycerophosphocholine (24:0), Lysopc A C24 (MAR11609), EC 3.6.3.44, 3.6.3.1
   ATP [cytosol] + H2O [cytosol] + 1-Lignocericylglycerophosphocholine (24:0), Lysopc A C24 [cytosol] -> ADP [cytosol] + H+ [cytosol] + Pi [cytosol] + 1-Lignocericylglycerophosphocholine (24:0), Lysopc A C24 [extracellular]
   Genes: V3C99_001060 or V3C99_003397 or V3C99_006669 or V3C99_008684 or V3C99_010198

3851. Transport of 1-Lignocericylglycerophosphocholine (24:0), Lysopc A C24, Vescicular (MAR11675), EC 3.6.3.44, 3.6.3.1
   1-Lignocericylglycerophosphocholine (24:0), Lysopc A C24 [extracellular] -> 1-Lignocericylglycerophosphocholine (24:0), Lysopc A C24 [cytosol]

3852. Transport of 1-Oleoylglycerophosphocholine (Delta 9) (MAR11610), EC 3.6.3.44, 3.6.3.1
   ATP [cytosol] + H2O [cytosol] + 1-Oleoylglycerophosphocholine (Delta 9) [cytosol] -> ADP [cytosol] + H+ [cytosol] + Pi [cytosol] + 1-Oleoylglycerophosphocholine (Delta 9) [extracellular]
   Genes: V3C99_001060 or V3C99_003397 or V3C99_006669 or V3C99_008684 or V3C99_010198

3853. Transport of 1-Oleoylglycerophosphocholine (Delta 9), Vescicular (MAR11676), EC 3.6.3.44, 3.6.3.1
   1-Oleoylglycerophosphocholine (Delta 9) [extracellular] -> 1-Oleoylglycerophosphocholine (Delta 9) [cytosol]

3854. Transport of 1-Palmitoleoylglycerophosphocholine (Delta 9) (MAR11611), EC 3.6.3.44, 3.6.3.1
   ATP [cytosol] + H2O [cytosol] + 1-Palmitoleoylglycerophosphocholine (Delta 9) [cytosol] -> ADP [cytosol] + H+ [cytosol] + Pi [cytosol] + 1-Palmitoleoylglycerophosphocholine (Delta 9) [extracellular]
   Genes: V3C99_001060 or V3C99_003397 or V3C99_006669 or V3C99_008684 or V3C99_010198

3855. Transport of 1-Palmitoleoylglycerophosphocholine (Delta 9), Vescicular (MAR11678), EC 3.6.3.44, 3.6.3.1
   1-Palmitoleoylglycerophosphocholine (Delta 9) [extracellular] -> 1-Palmitoleoylglycerophosphocholine (Delta 9) [cytosol]

3856. Transport of 1-Stearoylglycerophosphocholine (MAR11612), EC 3.6.3.44, 3.6.3.1
   ATP [cytosol] + H2O [cytosol] + 1-Stearoylglycerophosphocholine [cytosol] -> ADP [cytosol] + H+ [cytosol] + Pi [cytosol] + 1-Stearoylglycerophosphocholine [extracellular]
   Genes: V3C99_001060 or V3C99_003397 or V3C99_006669 or V3C99_008684 or V3C99_010198

3857. Transport of 1-Stearoylglycerophosphocholine, Vescicular (MAR11679), EC 3.6.3.44, 3.6.3.1
   1-Stearoylglycerophosphocholine [extracellular] -> 1-Stearoylglycerophosphocholine [cytosol]

3858. Transport of 1-Palmitoylglycerophosphocholine (MAR11627), EC 3.6.3.44, 3.6.3.1
   ATP [cytosol] + H2O [cytosol] + 1-Palmitoylglycerophosphocholine [cytosol] -> ADP [cytosol] + H+ [cytosol] + Pi [cytosol] + 1-Palmitoylglycerophosphocholine [extracellular]
   Genes: V3C99_001060 or V3C99_003397 or V3C99_006669 or V3C99_008684 or V3C99_010198

3859. Transport of 1-Palmitoylglycerophosphocholine, Vescicular (MAR11677), EC 3.6.3.44, 3.6.3.1
   1-Palmitoylglycerophosphocholine [extracellular] -> 1-Palmitoylglycerophosphocholine [cytosol]

3860. Facilitated Diffusion via Aquaporin into Extracellular Space (MAR11775), EC 3.6.3.44
   methylamine [cytosol] <-> methylamine [extracellular]
   Genes: V3C99_013863

3861. Transport via Proton Antiport (Ammonium Transporter Rh Type C Or Type B) into Extracellular Space (MAR11803)
   H+ [cytosol] + methylamine [extracellular] <-> H+ [extracellular] + methylamine [cytosol]
   Genes: V3C99_016113

3862. Uptake via Octn2 Transporter into Extracellular Space (MAR11808)
   Na+ [extracellular] + hexadecenoylcarnitine(9) [extracellular] -> hexadecenoylcarnitine(9) [cytosol] + Na+ [cytosol]
   Genes: V3C99_005356 or V3C99_017115

3863. Passive Diffusion into Extracellular Space (MAR11948)
   hexadecenoylcarnitine(9) [cytosol] <-> hexadecenoylcarnitine(9) [extracellular]

3864. Transport As Vitamin D (MAR11815)
   calcitriol [extracellular] -> calcitriol [cytosol]
   Genes: V3C99_001444 or V3C99_001936 or V3C99_019077

3865. Assumed Passive Diffusion into Extracellular Space (MAR11964)
   calcitriol [cytosol] -> calcitriol [extracellular]

3866. 3-Dehydrochenodeoxycholic acid ABC bile acid transporter (MAR12147)
   ATP [cytosol] + H2O [cytosol] + 3-Dehydrochenodeoxychollyc acid; 7oxo-3alpha-hydroxy-5beta-cholan-24-oic acid [cytosol] -> ADP [cytosol] + H+ [cytosol] + Pi [cytosol] + 3-Dehydrochenodeoxychollyc acid; 7oxo-3alpha-hydroxy-5beta-cholan-24-oic acid [extracellular]
   Genes: V3C99_010198 or V3C99_017265

3867. 3-Dehydrochenodeoxycholic acid transport via sodium cotransport (MAR12149)
   2 Na+ [extracellular] + 3-Dehydrochenodeoxychollyc acid; 7oxo-3alpha-hydroxy-5beta-cholan-24-oic acid [extracellular] -> 2 Na+ [cytosol] + 3-Dehydrochenodeoxychollyc acid; 7oxo-3alpha-hydroxy-5beta-cholan-24-oic acid [cytosol]
   Genes: V3C99_000669 or V3C99_010964

3868. 3-Dehydrocholic acid  ABC bile acid transporter (MAR12150)
   ATP [cytosol] + H2O [cytosol] + 3-Dehydrocholic acid; 3oxo-7alpha,12alpha-Dihydroxy-5beta-cholan-24-oic acid [cytosol] -> ADP [cytosol] + H+ [cytosol] + Pi [cytosol] + 3-Dehydrocholic acid; 3oxo-7alpha,12alpha-Dihydroxy-5beta-cholan-24-oic acid [extracellular]
   Genes: V3C99_010198 or V3C99_017265

3869. 3-Dehydrocholic acid  transport via sodium cotransport (MAR12152)
   2 Na+ [extracellular] + 3-Dehydrocholic acid; 3oxo-7alpha,12alpha-Dihydroxy-5beta-cholan-24-oic acid [extracellular] -> 2 Na+ [cytosol] + 3-Dehydrocholic acid; 3oxo-7alpha,12alpha-Dihydroxy-5beta-cholan-24-oic acid [cytosol]
   Genes: V3C99_000669 or V3C99_010964

3870. 3-dehydro-deoxycholic acid ABC bile acid transporter (MAR12153)
   ATP [cytosol] + H2O [cytosol] + 3-dehydro-Deoxycholate [cytosol] -> ADP [cytosol] + H+ [cytosol] + Pi [cytosol] + 3-dehydro-Deoxycholate [extracellular]
   Genes: V3C99_010198 or V3C99_017265

3871. 3-dehydro-deoxycholic acid transport via sodium cotransport (MAR12156)
   2 Na+ [extracellular] + 3-dehydro-Deoxycholate [extracellular] -> 2 Na+ [cytosol] + 3-dehydro-Deoxycholate [cytosol]
   Genes: V3C99_000669 or V3C99_010964

3872. 3-dehydro-lithocholic acid ABC bile acid transporter (MAR12157)
   ATP [cytosol] + H2O [cytosol] + 3-dehydro-Lithocholate [cytosol] -> ADP [cytosol] + H+ [cytosol] + Pi [cytosol] + 3-dehydro-Lithocholate [extracellular]
   Genes: V3C99_010198 or V3C99_017265

3873. 3-dehydro-lithocholic acid transport via sodium cotransport (MAR12160)
   2 Na+ [extracellular] + 3-dehydro-Lithocholate [extracellular] -> 2 Na+ [cytosol] + 3-dehydro-Lithocholate [cytosol]
   Genes: V3C99_000669 or V3C99_010964

3874. 7-Dehydrochenodeoxycholic acid ABC bile acid transporter (MAR12161)
   ATP [cytosol] + H2O [cytosol] + 7-Dehydrochenodeoxycholic acid; 7oxo-3alpha-hydroxy-5beta-cholan-24-oic acid [cytosol] -> ADP [cytosol] + H+ [cytosol] + Pi [cytosol] + 7-Dehydrochenodeoxycholic acid; 7oxo-3alpha-hydroxy-5beta-cholan-24-oic acid [extracellular]
   Genes: V3C99_010198 or V3C99_017265

3875. 7-Dehydrochenodeoxycholic acid transport via sodium cotransport (MAR12163)
   2 Na+ [extracellular] + 7-Dehydrochenodeoxycholic acid; 7oxo-3alpha-hydroxy-5beta-cholan-24-oic acid [extracellular] -> 2 Na+ [cytosol] + 7-Dehydrochenodeoxycholic acid; 7oxo-3alpha-hydroxy-5beta-cholan-24-oic acid [cytosol]
   Genes: V3C99_000669 or V3C99_010964

3876. 7-Dehydrocholic acid ABC bile acid transporter (MAR12164)
   ATP [cytosol] + H2O [cytosol] + 7-Dehydrocholic acid; 7-Oxodeoxycholic acid; 7oxo-3alpha,12alpha-Dihydroxy-5beta-cholan-24-oic acid [cytosol] -> ADP [cytosol] + H+ [cytosol] + Pi [cytosol] + 7-Dehydrocholic acid; 7-Oxodeoxycholic acid; 7oxo-3alpha,12alpha-Dihydroxy-5beta-cholan-24-oic acid [extracellular]
   Genes: V3C99_010198 or V3C99_017265

3877. 7-Dehydrocholic acid transport via sodium cotransport (MAR12166)
   2 Na+ [extracellular] + 7-Dehydrocholic acid; 7-Oxodeoxycholic acid; 7oxo-3alpha,12alpha-Dihydroxy-5beta-cholan-24-oic acid [extracellular] -> 2 Na+ [cytosol] + 7-Dehydrocholic acid; 7-Oxodeoxycholic acid; 7oxo-3alpha,12alpha-Dihydroxy-5beta-cholan-24-oic acid [cytosol]
   Genes: V3C99_000669 or V3C99_010964

3878. Coprostanol ABC bile acid transporter (MAR12184)
   ATP [cytosol] + H2O [cytosol] + Coprostanol [cytosol] -> ADP [cytosol] + H+ [cytosol] + Pi [cytosol] + Coprostanol [extracellular]
   Genes: V3C99_010198 or V3C99_017265

3879. Coprostanol transport via sodium cotransport (MAR12186)
   2 Na+ [extracellular] + Coprostanol [extracellular] -> 2 Na+ [cytosol] + Coprostanol [cytosol]
   Genes: V3C99_000669 or V3C99_010964

3880. hyocholic acid ABC bile acid transporter (MAR12262)
   ATP [cytosol] + H2O [cytosol] + Hyocholic acid; gamma-Muricholate [cytosol] -> ADP [cytosol] + H+ [cytosol] + Pi [cytosol] + Hyocholic acid; gamma-Muricholate [extracellular]
   Genes: V3C99_010198 or V3C99_017265

3881. hyocholic acid transport via sodium cotransport (MAR12264)
   2 Na+ [extracellular] + Hyocholic acid; gamma-Muricholate [extracellular] -> 2 Na+ [cytosol] + Hyocholic acid; gamma-Muricholate [cytosol]
   Genes: V3C99_000669 or V3C99_010964

3882. Bile salt transport (hyocholic acid) (MAR12265)
   Hyocholic acid; gamma-Muricholate [cytosol] <-> Hyocholic acid; gamma-Muricholate [endoplasmic reticulum]

3883. Isochenodeoxycholic acid ABC bile acid transporter (MAR12266)
   ATP [cytosol] + H2O [cytosol] + Isochenodeoxycholic acid; 3beta,7alpha-Dihydroxy-5beta-cholanic acid [cytosol] -> ADP [cytosol] + H+ [cytosol] + Pi [cytosol] + Isochenodeoxycholic acid; 3beta,7alpha-Dihydroxy-5beta-cholanic acid [extracellular]
   Genes: V3C99_010198 or V3C99_017265

3884. Isochenodeoxycholic acid transport via sodium cotransport (MAR12268)
   2 Na+ [extracellular] + Isochenodeoxycholic acid; 3beta,7alpha-Dihydroxy-5beta-cholanic acid [extracellular] -> 2 Na+ [cytosol] + Isochenodeoxycholic acid; 3beta,7alpha-Dihydroxy-5beta-cholanic acid [cytosol]
   Genes: V3C99_000669 or V3C99_010964

3885. Isocholic acid ABC bile acid transporter (MAR12269)
   ATP [cytosol] + H2O [cytosol] + Isochenodeoxycholic acid; 3beta,7alpha,12alpha-Trihydroxy-5beta-cholanic acid [cytosol] -> ADP [cytosol] + H+ [cytosol] + Pi [cytosol] + Isochenodeoxycholic acid; 3beta,7alpha,12alpha-Trihydroxy-5beta-cholanic acid [extracellular]
   Genes: V3C99_010198 or V3C99_017265

3886. Isocholic acid transport via sodium cotransport (MAR12271)
   2 Na+ [extracellular] + Isochenodeoxycholic acid; 3beta,7alpha,12alpha-Trihydroxy-5beta-cholanic acid [extracellular] -> 2 Na+ [cytosol] + Isochenodeoxycholic acid; 3beta,7alpha,12alpha-Trihydroxy-5beta-cholanic acid [cytosol]
   Genes: V3C99_000669 or V3C99_010964

3887. taurohyocholic acid ABC bile acid transporter (MAR12294)
   ATP [cytosol] + H2O [cytosol] + Taurohyocholic acid; N-(3alpha,6alpha,7alpha-Trihydroxy-5beta-cholan-24-oyl)taurine [cytosol] -> ADP [cytosol] + H+ [cytosol] + Pi [cytosol] + Taurohyocholic acid; N-(3alpha,6alpha,7alpha-Trihydroxy-5beta-cholan-24-oyl)taurine [extracellular]
   Genes: V3C99_010198 or V3C99_017265

3888. taurohyocholic acid transport via sodium cotransport (MAR12296)
   2 Na+ [extracellular] + Taurohyocholic acid; N-(3alpha,6alpha,7alpha-Trihydroxy-5beta-cholan-24-oyl)taurine [extracellular] -> 2 Na+ [cytosol] + Taurohyocholic acid; N-(3alpha,6alpha,7alpha-Trihydroxy-5beta-cholan-24-oyl)taurine [cytosol]
   Genes: V3C99_000669 or V3C99_010964

3889. Ursocholic acid ABC bile acid transporter (MAR12300)
   ATP [cytosol] + H2O [cytosol] + Ursocholic acid; 3alpha,7beta,12alpha-Trihydroxy-5beta-cholan-24-oic acid; 3alpha,7beta,12alpha-Trihydroxy-5beta-cholanic acid; 7beta-Hydroxyisocholic acid; 7-Epicholic acid [cytosol] -> ADP [cytosol] + H+ [cytosol] + Pi [cytosol] + Ursocholic acid; 3alpha,7beta,12alpha-Trihydroxy-5beta-cholan-24-oic acid; 3alpha,7beta,12alpha-Trihydroxy-5beta-cholanic acid; 7beta-Hydroxyisocholic acid; 7-Epicholic acid [extracellular]
   Genes: V3C99_010198 or V3C99_017265

3890. Ursocholic acid transport via sodium cotransport (MAR12302)
   2 Na+ [extracellular] + Ursocholic acid; 3alpha,7beta,12alpha-Trihydroxy-5beta-cholan-24-oic acid; 3alpha,7beta,12alpha-Trihydroxy-5beta-cholanic acid; 7beta-Hydroxyisocholic acid; 7-Epicholic acid [extracellular] -> 2 Na+ [cytosol] + Ursocholic acid; 3alpha,7beta,12alpha-Trihydroxy-5beta-cholan-24-oic acid; 3alpha,7beta,12alpha-Trihydroxy-5beta-cholanic acid; 7beta-Hydroxyisocholic acid; 7-Epicholic acid [cytosol]
   Genes: V3C99_000669 or V3C99_010964

3891. MAR10082
   ATP [cytosol] + H2O [cytosol] + omega-muricholic acid [cytosol] -> ADP [cytosol] + H+ [cytosol] + Pi [cytosol] + omega-muricholic acid [extracellular]
   Genes: V3C99_010198 or V3C99_017265

3892. MAR10118
   2 Na+ [extracellular] + omega-muricholic acid [extracellular] -> 2 Na+ [cytosol] + omega-muricholic acid [cytosol]
   Genes: V3C99_000669

3893. MAR10103
   ATP [cytosol] + H2O [cytosol] + hyocholic acid [cytosol] -> ADP [cytosol] + H+ [cytosol] + Pi [cytosol] + hyocholic acid [extracellular]
   Genes: V3C99_010198 or V3C99_017265

3894. MAR10119
   2 Na+ [extracellular] + hyocholic acid [extracellular] -> 2 Na+ [cytosol] + hyocholic acid [cytosol]
   Genes: V3C99_000669

3895. MAR10110
   ATP [cytosol] + H2O [cytosol] + dehydrocholic acid [cytosol] -> ADP [cytosol] + H+ [cytosol] + Pi [cytosol] + dehydrocholic acid [extracellular]
   Genes: V3C99_010198 or V3C99_017265

3896. MAR10120
   2 Na+ [extracellular] + dehydrocholic acid [extracellular] -> 2 Na+ [cytosol] + dehydrocholic acid [cytosol]
   Genes: V3C99_000669

3897. MAR10125
   ATP [cytosol] + H2O [cytosol] + tauro-hyodeoxycholic acid [cytosol] -> ADP [cytosol] + H+ [cytosol] + Pi [cytosol] + tauro-hyodeoxycholic acid [extracellular]
   Genes: V3C99_010198 or V3C99_017265

3898. MAR10127
   2 Na+ [extracellular] + tauro-hyodeoxycholic acid [extracellular] -> 2 Na+ [cytosol] + tauro-hyodeoxycholic acid [cytosol]
   Genes: V3C99_000669